L-phenylalanine biosynthesis in Ophiocordyceps polyrhachis-furcata BCC 54312

Class: Amino-acid biosynthesis. Proteins placed by automatic annotation (unreviewed entries).

Sub-pathway: phenylpyruvate from prephenate
Step 1 of 1: prephenate dehydratase (EC 4.2.1.51). Genes: L249_8012 (A0A367LI32)
  prephenate + H(+) = 3-phenylpyruvate + CO2 + H2O [RHEA:21648]
